Organism: Avicennia marina
Source: MapMan bin assignment (PLAZA 5.0)

Genes assigned to this bin (1):
- MSTRG.7987

MapMan bin: Amino acid metabolism > degradation > arginine > urease
Identifier: 4.2.1.2
Parent bin: Amino acid metabolism > degradation > arginine
